L-histidine degradation into L-glutamate in Corallococcus exercitus

Class: Amino-acid degradation. Proteins placed by automatic annotation (unreviewed entries).

Sub-pathway: N-formimidoyl-L-glutamate from L-histidine
Step 1 of 3: histidine ammonia-lyase (EC 4.3.1.3). Genes: hutH (HMI49_36270, A0A7Y4NVI3)
  L-histidine = trans-urocanate + NH4(+) [RHEA:21232]
Step 2 of 3: urocanate hydratase (EC 4.2.1.49). Genes: hutU (HMI49_22645, A0A7Y4NSM5)
  4-imidazolone-5-propanoate = trans-urocanate + H2O [RHEA:13101]
Step 3 of 3: imidazolonepropionase (EC 3.5.2.7). Genes: hutI (HMI49_22605, A0A7Y4KLT7)
  4-imidazolone-5-propanoate + H2O = N-formimidoyl-L-glutamate [RHEA:23660]
